Proline degradation in Dokdonella koreensis DS-123

Genome GCF_001632775.1 (Gammaproteobacteria); 2 of 2 orthologous groups present.

- AdhE, Succinate-semialdehyde dehydrogenase (COG1012; EC 1.2.1.16): I596_RS02225 (WP_067643555.1, 485 aa), I596_RS02880 (WP_067643917.1, 510 aa), I596_RS04140 (WP_067644609.1, 478 aa), I596_RS04570 (WP_067644832.1, 506 aa), I596_RS04705 (WP_067651446.1, 507 aa), I596_RS07080 (WP_067645854.1, 480 aa)
- PutA, Proline dehydrogenase (COG0506; EC 1.5.5.2): I596_RS14475 (WP_067652055.1, 1049 aa)
